Organism: Bifidobacterium longum sub infantis ATCC 15697, genome GCF_000020425.1 (Actinomycetota); 7 of 9 orthologous groups of one pathway present.

- NadB, Aspartate oxidase (COG0029; EC 1.4.3.16): BLON_RS04620 (WP_012577278.1, 543 aa)
  L-aspartate + O2 = iminosuccinate + H2O2
- NadA, Quinolinate synthase (COG0379; EC 2.5.1.72): BLON_RS04615 (WP_012577277.1, 426 aa)
  iminosuccinate + dihydroxyacetone phosphate = quinolinate + phosphate + 2 H2O + H(+)
- NadC, Nicotinate-nucleotide pyrophosphorylase (COG0157; EC 2.4.2.19): BLON_RS04625 (WP_012577279.1, 297 aa)
  nicotinate beta-D-ribonucleotide + CO2 + diphosphate = quinolinate + 5-phospho-alpha-D-ribose 1-diphosphate + 2 H(+)
- PncB, Nicotinate phosphoribosyltransferase (COG1488; EC 6.3.4.21): BLON_RS02110 (WP_012576830.1, 440 aa)
  5-phospho-alpha-D-ribose 1-diphosphate + nicotinate + ATP + H2O = nicotinate beta-D-ribonucleotide + ADP + phosphate + diphosphate
- NadD, Nicotinate mononucleotide adenylyltransferase (COG1057; EC 2.7.7.18): BLON_RS09590 (WP_014485048.1, 261 aa)
  nicotinate beta-D-ribonucleotide + ATP + H(+) = deamido-NAD(+) + diphosphate
- NadE, NAD+ synthase (COG0171; EC 6.3.1.5): BLON_RS08910 (WP_012578017.1, 565 aa)
  deamido-NAD(+) + NH4(+) + ATP = AMP + diphosphate + NAD(+) + H(+)
- PncC, Nicotinamide mononucleotide deamidase (COG1546; EC 3.5.1.42): BLON_RS04790 (WP_012577311.1, 177 aa)
  beta-nicotinamide D-ribonucleotide + H2O = nicotinate beta-D-ribonucleotide + NH4(+)
Not found in this genome: NadR (COG1056), NadR3 (COG3172)

Pathway or system: NAD biosynthesis.
